MapMan bin: Protein translocation > chloroplast > inner envelope TIC translocation system > redox regulon complex > component Tic55
Species: Carpinus fangiana
Database: MapMan bin assignment (PLAZA 5.0)
Identifier: 23.1.3.5.2
Parent bin: Protein translocation > chloroplast > inner envelope TIC translocation system > redox regulon complex

Genes assigned to this bin (1):
- Cfa013013
